Photosynthesis > photophosphorylation > photosystem II > assembly > psbA-translation activator (HCF173)
Elaeis guineensis, MapMan bin assignment (PLAZA 5.0)

Identifier: 1.1.1.3.19
Parent bin: Photosynthesis > photophosphorylation > photosystem II > assembly

Genes assigned to this bin (1):
- p5.00_sc00077_p0001
